DNA damage response > nucleotide excision repair (NER) > multi-functional TFIIh complex > core module > subunit TFB1
Anthoceros agrestis, MapMan bin assignment (PLAZA 5.0)

Identifier: 14.6.3.2.4
Parent bin: DNA damage response > nucleotide excision repair (NER) > multi-functional TFIIh complex > core module

Genes assigned to this bin (1):
- AagrBONN_evm.TU.Sc2ySwM_117.3105
